# Cationic antimicrobial peptide (CAMP) resistance - Paracoccus denitrificans
KEGG pathway pde01503
Organism: Paracoccus denitrificans (Prokaryotes > Bacteria > Alphaproteobacteria > Paracoccus)
Genes are placed on KEGG's reference pathway by orthology. The organism may not use every step.
Class: Human Diseases > Drug resistance: antimicrobial

[Interactions and regulation (reference wiring, genes placed by orthology)]
  Pden_0822 [prtC] inhibits LL-37.
  Pden_2941 [acrA] group (Pden_2941 [acrA], Pden_1780 [acrA], Pden_2721 [acrA], Pden_3447 [acrA]) binds Pden_3448 [acrB] group (Pden_3448 [acrB], Pden_2722 [acrB], Pden_2942 [acrB], Pden_1781 [acrB]).
  The complex of Pden_2941 [acrA] group + Pden_3448 [acrB] group binds Pden_2727 [tolC].
  Pden_3907 [lpxA] activates KDO2-lipid A.

[Genes]
  Pden_0822: peptidase domain protein [K01406; EC 3.4.24.40]
  Pden_1817: N-acetylmuramoyl-L-alanine amidase [K01448; EC 3.5.1.28]
  Pden_1382: protease Do [K04771; EC 3.4.21.107]
  Pden_2941: efflux transporter, RND family, MFP subunit [K03585]
  Pden_1780: efflux transporter, RND family, MFP subunit [K03585]
  Pden_2721: efflux transporter, RND family, MFP subunit [K03585]
  Pden_3447: efflux transporter, RND family, MFP subunit [K03585]
  Pden_3448: transporter, hydrophobe/amphiphile efflux-1 (HAE1) family [K18138]
  Pden_2722: transporter, hydrophobe/amphiphile efflux-1 (HAE1) family [K18138]
  Pden_2942: transporter, hydrophobe/amphiphile efflux-1 (HAE1) family [K18138]
  Pden_1781: transporter, hydrophobe/amphiphile efflux-1 (HAE1) family [K18138]
  Pden_2727: type I secretion outer membrane protein, TolC family [K12340]
  Pden_3907: acyl-[acyl-carrier-protein]--UDP-N-acetylglucosamine O-acyltransferase [K00677; EC 2.3.1.129]
